GDP-alpha-D-mannose biosynthesis in Molossus molossus

Class: Nucleotide-sugar biosynthesis. Proteins placed by automatic annotation (unreviewed entries).

Sub-pathway: alpha-D-mannose 1-phosphate from D-fructose 6-phosphate
Step 1 of 2: mannose-6-phosphate isomerase (EC 5.3.1.8). Genes: HJG59_012389 (A0A7J8JXB6)
  D-mannose 6-phosphate = D-fructose 6-phosphate [RHEA:12356]
Step 2 of 2: phosphomannomutase (EC 5.4.2.8). Genes: HJG59_014458 (A0A7J8G069), HJG59_014459 (A0A7J8J186)
  alpha-D-mannose 1-phosphate = D-mannose 6-phosphate [RHEA:11140]

Sub-pathway: GDP-alpha-D-mannose from alpha-D-mannose 1-phosphate (GTP route)
Step 1 of 1: mannose-1-phosphate guanylyltransferase (EC 2.7.7.13). Genes: HJG59_005735 (A0A7J8DBJ9)
  alpha-D-mannose 1-phosphate + GTP + H(+) = GDP-alpha-D-mannose + diphosphate [RHEA:15229]
